Pentose and glucuronate interconversion in Frondihabitans australicus

Class: Carbohydrate metabolism. Proteins placed by automatic annotation (unreviewed entries).

Member: glucuronate isomerase (EC 5.3.1.12). Genes: C8E83_1454 (A0A495IEC2)
  D-glucuronate = D-fructuronate [RHEA:13049]
